Organism: Methylocystis parvus. Proteins placed by automatic annotation (unreviewed entries).

Member: tRNA (guanine(46)-N(7))-methyltransferase (EC 2.1.1.33). Genes: trmB (F7D14_15100, A0A6B8M7Y8)
  guanosine(46) in tRNA + S-adenosyl-L-methionine = N(7)-methylguanosine(46) in tRNA + S-adenosyl-L-homocysteine [RHEA:42708]

Pathway: N(7)-methylguanine-tRNA biosynthesis (trna modification) in Methylocystis parvus.
